Pyrimidine degradation in Anseongella ginsenosidimutans Gsoil 524

Genome GCF_008033235.1 (Bacteroidota); 6 of 7 orthologous groups present.

- SsuD, Pyrimidine monooxygenase RutA (COG2141; EC 1.14.99.46): FRZ59_RS10800 (WP_132130245.1, 340 aa), FRZ59_RS14535 (WP_132128539.1, 346 aa), FRZ59_RS17270 (WP_132129690.1, 323 aa)
- PncA, Ureidoacrylate amidohydrolase (COG1335; EC 3.5.1.110): FRZ59_RS10325 (WP_132130160.1, 138 aa)
- RidA, Enamine deaminase RidA (COG0251; EC 3.5.99.10): FRZ59_RS06420 (WP_132130118.1, 125 aa), FRZ59_RS10230 (WP_147698308.1, 154 aa), FRZ59_RS10245 (WP_262713185.1, 78 aa)
- NfnB, Malonic semialdehyde reductase (COG0778; EC 1.1.1.298): FRZ59_RS01075 (WP_132127703.1, 192 aa), FRZ59_RS14110 (WP_132128469.1, 352 aa)
- YdfG, 3-hydroxy acid dehydrogenase (COG4221; 1.1.1.298;EC 1.1.1.381): FRZ59_RS00580 (WP_132127793.1, 253 aa), FRZ59_RS11325 (WP_132129051.1, 241 aa), FRZ59_RS13910 (WP_132128435.1, 236 aa)
- RutF, NADH-flavin reductase (COG1853; EC 1.5.1.42): FRZ59_RS00915 (WP_132127732.1, 298 aa)
Not found in this genome: UraA (COG2233)
